# Nitrogen metabolism - Burkholderia vietnamiensis G4
KEGG pathway bvi00910
Organism: Burkholderia vietnamiensis G4 (Prokaryotes > Bacteria > Betaproteobacteria > Burkholderia)
Genes are placed on KEGG's reference pathway by orthology. The organism may not use every step.
Class: Metabolism > Energy metabolism

Dissimilatory nitrate reduction, nitrate => ammonia (module M00530, complete in this genome):
1) Nitrate => Nitrite. Nitrite + Acceptor + H2O <=> Nitrate + Reduced acceptor (R00798, EC 1.7.99.-). Catalysed by nitrate reductase / nitrite oxidoreductase, alpha subunit: Bcep1808_5656; nitrate reductase / nitrite oxidoreductase, beta subunit: Bcep1808_5657; nitrate reductase gamma subunit: Bcep1808_5659. Alternatively: Nitrate + Hydroquinone <=> Nitrite + Quinone + H2O (R09497, EC 1.7.5.1). Catalysed by nitrate reductase / nitrite oxidoreductase, alpha subunit: Bcep1808_5656; nitrate reductase / nitrite oxidoreductase, beta subunit: Bcep1808_5657; nitrate reductase gamma subunit: Bcep1808_5659.
2) Nitrite => Ammonia. Ammonia + 3 NAD+ + 2 H2O <=> Nitrite + 3 NADH + 3 H+ (R00787, EC 1.7.1.15). Catalysed by nitrite reductase (NADH) large subunit: Bcep1808_5045; nitrite reductase (NADH) small subunit: Bcep1808_5044.

Further reactions:
* Nitrogen => Ammonia. 16 ATP + Nitrogen + 8 Reduced ferredoxin + 8 H+ + 16 H2O <=> 16 Orthophosphate + 16 ADP + 8 Oxidized ferredoxin + 2 Ammonia + Hydrogen (R05185, EC 1.18.6.1). Catalysed by nitrogenase molybdenum-iron protein alpha chain: Bcep1808_6016; nitrogenase iron protein NifH: Bcep1808_6015; nitrogenase molybdenum-iron protein beta chain: Bcep1808_6017.
* Ammonia => L-Glutamine. ATP + L-Glutamate + Ammonia <=> ADP + Orthophosphate + L-Glutamine (R00253, EC 6.3.1.2). Catalysed by glutamine synthetase: Bcep1808_2228, Bcep1808_2237, Bcep1808_3080, Bcep1808_5375, Bcep1808_6787.
* L-Glutamate <=> Ammonia. L-Glutamate + NAD+ + H2O <=> 2-Oxoglutarate + Ammonia + NADH + H+ (R00243, EC 1.4.1.2, 1.4.1.3). Catalysed by glutamate dehydrogenase (NAD(P)+): Bcep1808_0634; glutamate dehydrogenase: Bcep1808_5206.
* L-Glutamate <=> Ammonia. L-Glutamate + NADP+ + H2O <=> 2-Oxoglutarate + Ammonia + NADPH + H+ (R00248, EC 1.4.1.13, 1.4.1.3). Catalysed by glutamate dehydrogenase (NAD(P)+): Bcep1808_0634; glutamate synthase (NADPH) large chain: Bcep1808_0384; glutamate synthase (NADPH) small chain: Bcep1808_0385.
* L-Glutamine => L-Glutamate. 2 L-Glutamate + NADP+ <=> L-Glutamine + 2-Oxoglutarate + NADPH + H+ (R00114, EC 1.4.1.13). Catalysed by glutamate synthase (NADPH) large chain: Bcep1808_0384; glutamate synthase (NADPH) small chain: Bcep1808_0385.
* CO2 => HCO3-. HCO3- + H+ <=> CO2 + H2O (R10092, EC 4.2.1.1). Catalysed by carbonic anhydrase: Bcep1808_6047, Bcep1808_2342, Bcep1808_3022, Bcep1808_5914.
* HCO3- + Cyanate => Carbamate. Cyanate + H+ + HCO3- <=> CO2 + Carbamate (R03546, EC 4.2.1.104). Catalysed by cyanate lyase: Bcep1808_6046.
* Hydroxylamine => Ammonia. Ammonia + NAD+ + H2O <=> Hydroxylamine + NADH + H+ (R00143, EC 1.7.99.1). Catalysed by hydroxylamine reductase: Bcep1808_5223.
* 2-Nitropropane => Nitrite. Ethylnitronate + Oxygen + Reduced FMN <=> Acetaldehyde + Nitrite + FMN + H2O (R00025, EC 1.13.12.16). Catalysed by nitronate monooxygenase: Bcep1808_3054, Bcep1808_0237, Bcep1808_1622, Bcep1808_1697, Bcep1808_3819.
* Formamide => Ammonia + Formate. Formamide + H2O <=> Formate + Ammonia (R00524, EC 3.5.1.49). Catalysed by formamidase: Bcep1808_7168.
* Nitrile => Ammonia. Nitrile + 2 H2O <=> Carboxylate + Ammonia (R00540, EC 3.5.5.1). Catalysed by nitrilase: Bcep1808_0666, Bcep1808_6052.

Other genes on the map:
* Bcep1808_5661: major facilitator superfamily MFS_1 [K02575]
* Bcep1808_5046: major facilitator superfamily MFS_1 [K02575]

Modules complete in this genome:
* Dissimilatory nitrate reduction, nitrate => ammonia (M00530)
* Nitrogen fixation, nitrogen => ammonia (M00175)
